TGF-β1/SMAD2/3 signalling in decidual NK cells at the fetal-maternal interface
Pan troglodytes pathway, WikiPathways WP5637
This pathway was inferred from Homo sapiens pathway WP5637.gpml (WP5637_r20261122121913) with a 89.0% conversion rate.

This pathway provides an overview of TGFB1 signalling on dNK cells with downstream effects of phenotypic conversion, suppressed cytotoxicity, and stimulation of processes such as trophoblast invasion and spiral artery remodeling as a result of the signalling. Within the dNK cells an inhibitory feedback loop of the TGF-B signalling is also occurring as a result of the protein SMAD7 binding to TGFBR1 preventing its phosphorylation, and SMURF2 which catalyses the ubiquitination of TGFBR1. Following activation of TGFBR2, TGFBR1 is phosphorylated and triggers the phosphorylation of SMAD2 and SMAD3 which bind to SMAD4 forming a complex following the phosphorylation. The SMAD2/3:4 complex then translocates to the nucleus where work is done to suppress the activation of proteins FCGR3A (aka CD16), IFNG, and NKG2D which usually give NK cells their cytotoxic phenotype. 
The complex also works to activate transcription of genes translating CD103, CD49A, KIR2DL4, and CD9 which work to promote a tolerogenic phenotypic conversion/differentiation of NK cells within the decidua from CD16+ to CD16-. The suppressed cytotoxicity triggered by the complex allows for the activation of cytokines  such as IL8, CXCL10 which stimulate trophoblast invasion and factors such as VEGFC, PLGF, ANGPT1, and ANGPT2 which stimulate the spiral artery remodelling.

Steps of the pathway (the order is not curated; it follows the arrows of the diagram):
1. dNK cells {CD56+, CD16-} [decidual microenvironment] is linked to NCAM1 [decidual microenvironment]
2. dNK cells {CD56+, CD16-} [decidual microenvironment] is linked to CD16 dim (FCGR3A) [decidual microenvironment]
3. dNK cell {CD16-, CD56+} is linked to CD16 dim (FCGR3A)
4. FOXP3 [decidual microenvironment] is linked to Tregs {CD4+, CD25+, FoxP3+} [decidual microenvironment]
5. IL2RA [decidual microenvironment] is linked to Tregs {CD4+, CD25+, FoxP3+} [decidual microenvironment]
6. Tregs {CD4+, CD25+, FoxP3+} [decidual microenvironment] -> TGFB1 [decidual microenvironment]
7. TGFB1 [decidual microenvironment] binds TGFBR2 [dnk cell] (PMID 38009061)
8. CD4 [decidual microenvironment] is linked to Tregs {CD4+, CD25+, FoxP3+} [decidual microenvironment]
9. dNK cells {CD56+, CD16-} [decidual microenvironment] -> TGFB1 [decidual microenvironment] (PMID 31681264)
10. CD14 [decidual microenvironment] is linked to Decidual Macrophages {CD14+} [decidual microenvironment]
11. DSCs [decidual microenvironment] -> TGFB1 [decidual microenvironment] (PMID 34049032)
12. Decidual Macrophages {CD14+} [decidual microenvironment] -> TGFB1 [decidual microenvironment] (PMID 38009061)
13. Endovascular EVTs [decidual microenvironment] -> TGFB1 [decidual microenvironment] (PMID 32291850)
14. TGFBR1 [dnk cell] modifies TGFBR1 {P at Ser165} [dnk cell] (stimulated by TGFBR2 [dnk cell]; PMID 38009061)
15. TGFBR1 {P at Ser165} [dnk cell] modifies proteinogenic amino-acid residues [dnk cell] (catalysed by SMAD7:SMURF2 complex; PMID 22992590)
16. (SMAD2, SMAD3) modifies (SMAD2 {P}, SMAD3 {P}) (stimulated by TGFBR1 {P at Ser165} [dnk cell]; PMID 38009061)
17. (SMAD2 {P}, SMAD3 {P}) binds SMAD4:SMAD3 {P at Ser423}:SMAD2 {P at Ser465} complex (bound by SMAD4 [dnk cell]; PMID 40119192)
18. SMAD4:SMAD3 {P at Ser423}:SMAD2 {P at Ser465} complex -> SMAD2 {P at Ser465}:SMAD4:SMAD3 {P at Ser423} complex (Nuclear Translocation)
19. SMAD2 {P at Ser465}:SMAD4:SMAD3 {P at Ser423} complex stimulates (CD9, ITGA1, KIR2DL4, ITGAE) (PMID 17360654, 20540115, 23487420)
20. (CD9, ITGA1, KIR2DL4, ITGAE) stimulates [CD56bright tolerogenic dNK phenotype] [dnk cell]
21. SMAD7 [dnk cell] -| TGFBR1 {P at Ser165} [dnk cell] (PMID 22992590)
22. SMAD7 [dnk cell] binds SMAD7:SMURF2 complex (bound by SMURF2 [dnk cell]; PMID 11163210)
23. SMAD7 [dnk cell] -| SMAD4:SMAD3 {P at Ser423}:SMAD2 {P at Ser465} complex (PMID 11163210)
24. (IFNG, FCGR3A (CD16), KLRK1) stimulates [Cytotoxicity] [dnk cell] (inhibited by SMAD2 {P at Ser465}:SMAD4:SMAD3 {P at Ser423} complex; PMID 18768831)
25. [Cytotoxicity] [dnk cell] -> [Reduced Cytotoxicity] [dnk cell] (dashed line)
26. [Reduced Cytotoxicity] [dnk cell] stimulates CXCL10 [dnk cell]
27. [Reduced Cytotoxicity] [dnk cell] stimulates VEGFC [dnk cell]
28. [Reduced Cytotoxicity] [dnk cell] stimulates PGF [dnk cell]
29. [Reduced Cytotoxicity] [dnk cell] stimulates ANGPT1 [dnk cell]
30. [Reduced Cytotoxicity] [dnk cell] stimulates ANGPT2 [dnk cell]
31. [Reduced Cytotoxicity] [dnk cell] stimulates CXCL8 [dnk cell]
32. CXCL10 [dnk cell] stimulates [Trophoblast invasion] (PMID 16892062)
33. [Trophoblast invasion] -> cell
34. VEGFC [dnk cell] stimulates [Spiral Artery Remodeling] (PMID 16816146)
35. PGF [dnk cell] stimulates [Spiral Artery Remodeling] (PMID 16816146)
36. ANGPT1 [dnk cell] stimulates [Spiral Artery Remodeling] (PMID 16816146)
37. ANGPT2 [dnk cell] stimulates [Spiral Artery Remodeling] (PMID 16816146)
38. CXCL8 [dnk cell] stimulates [Trophoblast invasion] (PMID 16892062)
39. CD16 bright (FCGR3A) is linked to pNK cell {CD16+, CD56+}
40. NCAM1 is linked to pNK cell {CD16+, CD56+}
41. pNK cell {CD16+, CD56+} => dNK cell {CD16-, CD56+} (promoted by [CD56bright tolerogenic dNK phenotype] [dnk cell])
42. NCAM1 is linked to dNK cell {CD16-, CD56+}

Also drawn, without a connecting line: Cell type; Protein; Metabolite; Available State; Unavailable State

Gene products (28): SMAD2, CD9, ITGA1, SMAD4, ANGPT1, CXCL8, TGFB1, SMAD3, KIR2DL4, CXCL10, IFNG, SMURF2, FCGR3A (CD16), ITGAE, CD4, KLRK1, NCAM1, CD14, TGFBR2, TGFBR1, SMAD7, ANGPT2, VEGFC, IL2RA, CD16 dim (FCGR3A), PGF, FOXP3, CD16 bright (FCGR3A)

Small molecules: proteinogenic amino-acid residues, Metabolite

Linked pathways: Cytotoxicity; Trophoblast invasion; Reduced Cytotoxicity; CD56bright tolerogenic dNK phenotype; Spiral Artery Remodeling; Functional Outcome
Diagram labels: Legend; Decidual Microenvironment; Protein Complex; dNK cell; Nucleus
Notes on components:
- Decidual Macrophages {CD14+}: "decidual resident macrophage" http://purl.obolibrary.org/obo/CL_4033088 ; "leukocyte" http://purl.obolibrary.org/obo/CL_0000738; "eukaryotic cell" http://purl.obolibrary.org/obo/CL_0000255
- DSCs: "decidual cell" http://purl.obolibrary.org/obo/CL_2000002 ; "stromal cell" http://purl.obolibrary.org/obo/CL_0000499 ; "eukaryotic cell" http://purl.obolibrary.org/obo/CL_0000255
- Endovascular EVTs: "endovascular extravillous trophoblast cell" http://purl.obolibrary.org/obo/CL_4033063; "trophoblast cell" http://purl.obolibrary.org/obo/CL_0000351; "eukaryotic cell" http://purl.obolibrary.org/obo/CL_0000255
- Tregs {CD4+, CD25+, FoxP3+}: "natural T-regulatory cell" http://purl.obolibrary.org/obo/CL_0000903; "regulatory T cell" http://purl.obolibrary.org/obo/CL_0000815; "eukaryotic cell" http://purl.obolibrary.org/obo/CL_0000255
- dNK cells {CD56+, CD16-}: "decidual natural killer cell" http://purl.obolibrary.org/obo/CL_0002343; "uterine natural killer cell" http://purl.obolibrary.org/obo/CL_4052028; "eukaryotic cell" http://purl.obolibrary.org/obo/CL_0000255
- pNK cell {CD16+, CD56+}: "CD16-positive, CD56-dim natural killer cell" http://purl.obolibrary.org/obo/CL_0000939; "leukocyte" http://purl.obolibrary.org/obo/CL_0000738; "eukaryotic cell" http://purl.obolibrary.org/obo/CL_0000738
- dNK cell {CD16-, CD56+}: "decidual natural killer cell" http://purl.obolibrary.org/obo/CL_0002343; "uterine natural killer cell" http://purl.obolibrary.org/obo/CL_4052028; "eukaryotic cell" http://purl.obolibrary.org/obo/CL_0000255
Literature for components:
- Decidual Macrophages {CD14+}: PMID 38009061
- DSCs: PMID 34049032
- Endovascular EVTs: PMID 32291850
- dNK cells {CD56+, CD16-}: PMID 31681264
- FOXP3: PMID 25023688
- dNK cell {CD16-, CD56+}: PMID 31681264
References:
- Adam Yalin et al. (2024) Natural killer cell function is regulated by TGF-β signaling in pregnancy and tumor progression https://www.biorxiv.org/content/10.1101/2024.09.18.613652v1.
- Sharma S (2014) Natural killer cells and regulatory T cells in early pregnancy loss. Int J Dev Biol. PMID 25023688
- Cerdeira AS et al. (2013) Conversion of peripheral blood NKcells to a decidual NK-like phenotype by a cocktail of defined factors. J Immunol. PMID 23487420
- Kavsak P et al. (2000) Smad7 binds to Smurf2 to form an E3 ubiquitin ligase that targets the TGF beta receptor for degradation. Mol Cell. PMID 11163210
- Ma Y et al. (2020) Placental endovascular extravillous trophoblasts (enEVTs) educate maternal T-cell differentiation along the maternal-placental circulation. Cell Prolif. PMID 32291850
- Parks SE et al. (2023) Endometrial TGFβ signaling fosters early pregnancy development by remodeling the fetomaternal interface. Am J Reprod Immunol. PMID 38009061
- Massagué J (2012) TGFβ signalling in context. Nat Rev Mol Cell Biol. PMID 22992590
- Keskin DB et al. (2007) TGFbeta promotes conversion of CD16+ peripheral blood NK cells into CD16- NK cells with similarities to decidual NK cells. Proc Natl Acad Sci U S A. PMID 17360654
- Lockwood CJ et al. (2013) Decidual cell regulation of natural killer cell-recruiting chemokines: implications for the pathogenesis and prediction of preeclampsia. Am J Pathol. PMID 23973270
- Hanna J et al. (2006) Decidual NK cells regulate key developmental processes at the human fetal-maternal interface. Nat Med. PMID 16892062
- Lindau R et al. (2021) Decidual stromal cells support tolerance at the human foetal-maternal interface by inducing regulatory M2 macrophages and regulatory T-cells. J Reprod Immunol. PMID 34049032
- Wang H et al. (2016) Role of decidual CD14(+) macrophages in the homeostasis of maternal-fetal interface and the differentiation capacity of the cells during pregnancy and parturition. Placenta. PMID 26907385
- Yang F et al. (2019) Dynamic Function and Composition Changes of Immune Cells During Normal and Pathological Pregnancy at the Maternal-Fetal Interface. Front Immunol. PMID 31681264
- Allan DS et al. (2010) TGF-β affects development and differentiation of human natural killer cell subsets. Eur J Immunol. PMID 20540115
- Trotta R et al. (2008) TGF-beta utilizes SMAD3 to inhibit CD16-mediated IFN-gamma production and antibody-dependent cellular cytotoxicity in human NK cells. J Immunol. PMID 18768831
- Rea A et al. (2025) Enhancing human NK cell antitumor function by knocking out SMAD4 to counteract TGFβ and activin A suppression. Nat Immunol. PMID 40119192
- Lash GE et al. (2006) Expression of angiogenic growth factors by uterine natural killer cells during early pregnancy. J Leukoc Biol. PMID 16816146